Pathway: Mismatch repair - Gordonia hongkongensis
KEGG pathway ghn03430
Organism: Gordonia hongkongensis (Prokaryotes > Bacteria > Actinomycetota > Gordonia)
Genes are placed on KEGG's reference pathway by orthology. The organism may not use every step.
Class: Genetic Information Processing > Replication and repair

Genes
- MVF96_06680: UvrD-helicase domain-containing protein [K03657; EC 5.6.2.4]
- MVF96_17340: ATP-dependent DNA helicase UvrD2 [K03657; EC 5.6.2.4]
- MVF96_17385: DEAD/DEAH box helicase [K03657; EC 5.6.2.4]
- xseA (MVF96_08175): exodeoxyribonuclease VII large subunit [K03601; EC 3.1.11.6]
- MVF96_08170: exodeoxyribonuclease VII small subunit [K03602; EC 3.1.11.6]
- MVF96_09850: single-stranded DNA-binding protein [K03111]
- MVF96_23055: single-stranded DNA-binding protein [K03111]
- dnaE (MVF96_14820): DNA polymerase III subunit alpha [K02337; EC 2.7.7.7]
- dnaN (MVF96_00010): DNA polymerase III subunit beta [K02338; EC 2.7.7.7]
- MVF96_23850: hypothetical protein [K02338; EC 2.7.7.7]
- MVF96_02285: DNA polymerase III subunit gamma and tau [K02343; EC 2.7.7.7]
- MVF96_15870: DNA polymerase III subunit delta [K02340; EC 2.7.7.7]
- MVF96_02775: DNA polymerase III subunit delta' [K02341; EC 2.7.7.7]
- MVF96_15100: DEDD exonuclease domain-containing protein [K02342; EC 2.7.7.7]
- ligA (MVF96_16195): NAD-dependent DNA ligase LigA [K01972; EC 6.5.1.2]
